Cd27
Organism: Mus musculus (translated from human by orthology)
Evidence: text mining, prediction, high-throughput screens or automatic expansion of pathway diagrams; not curated as such by hand
Identifier: P41272
Protein name: CD27 antigen

Text-mined or predicted regulation:
- Prdm1 (PR domain zinc finger protein 1) induces transcription of Cd27 [ExTRI; PMID 24120360]
- Transcription factors without a cited paper, each regulates transcription of Cd27: Cebpa, Ctcf, Ets1, Fos, Hnf4a, Sox2, Stat1 [PAZAR, DoRothEA confidence D]